MapMan bin: Cell cycle organisation > cytokinesis > preprophase microtubule organization > microtubule orientation regulator (CLASP)
Species: Musa acuminata
Database: MapMan bin assignment (PLAZA 5.0)
Identifier: 13.4.1.4
Parent bin: Cell cycle organisation > cytokinesis > preprophase microtubule organization

Genes assigned to this bin (2):
- Ma11_g15720
- Ma11_g19700
